Organism: Solanum lycopersicum
Source: MapMan bin assignment (MapMan store resource 539)

Genes assigned to this bin (1):
- LOC101246426 (O-fucosyltransferase family protein)

MapMan bin: Cell wall organisation > pectin > rhamnogalacturonan I > biosynthesis > O-fucosyltransferase (PAGR)
Identifier: 21.3.2.1.4
Parent bin: Cell wall organisation > pectin > rhamnogalacturonan I > biosynthesis
